L-leucine biosynthesis in Helicobacter didelphidarum

Class: Amino-acid biosynthesis. Proteins placed by automatic annotation (unreviewed entries).

Sub-pathway: L-leucine from 3-methyl-2-oxobutanoate
Step 1 of 4: 2-isopropylmalate synthase (EC 2.3.3.13). Genes: leuA (CQA53_05035, A0A3D8ILB2)
  3-methyl-2-oxobutanoate + acetyl-CoA + H2O = (2S)-2-isopropylmalate + CoA + H(+) [RHEA:21524]
Step 2 of 4: 3-isopropylmalate dehydratase (EC 4.2.1.33). Genes: leuC (CQA53_05190, A0A3D8IN61), leuD (CQA53_00545, A0A3D8IQS4)
  (2R,3S)-3-isopropylmalate = (2S)-2-isopropylmalate [RHEA:32287]
Step 3 of 4: 3-isopropylmalate dehydrogenase (EC 1.1.1.85). Genes: leuB (CQA53_00550, A0A3D8IR05)
  (2R,3S)-3-isopropylmalate + NAD(+) = 4-methyl-2-oxopentanoate + CO2 + NADH [RHEA:32271]
Step 4 of 4: branched-chain-amino-acid transaminase (EC 2.6.1.42). Genes: ilvE (CQA53_00465, A0A3D8IQH0)
  L-valine + 2-oxoglutarate = 3-methyl-2-oxobutanoate + L-glutamate [RHEA:24813]
  L-leucine + 2-oxoglutarate = 4-methyl-2-oxopentanoate + L-glutamate [RHEA:18321]
  L-isoleucine + 2-oxoglutarate = (S)-3-methyl-2-oxopentanoate + L-glutamate [RHEA:24801]
